Fatty Acid Degradation in Microtetraspora glauca NBRC 14761
Subsystem of EMBL GEMs Microtetraspora glauca NBRC 14761, a genome-scale metabolic model of Microtetraspora glauca NBRC 14761. It holds 3 reactions and 10 genes.
The model file names no subsystems; reactions are grouped by the subsystem or pathway that their identifiers have in BiGG, VMH, KEGG or MetaCyc, so a group may be only a fragment of its pathway.

- Crotonoyl-CoA + H+ + Nicotinamide adenine dinucleotide - reduced => Butanoyl-CoA + Nicotinamide adenine dinucleotide in the cytosol. Acyl-CoA dehydrogenase (butanoyl-CoA) (EC 1.3.99.2), encoded by WP_061252769.1 or WP_061253697.1 or WP_061253964.1 or WP_061259560.1 or WP_061261266.1.
- H+ + Trans-Hex-2-enoyl-CoA + Nicotinamide adenine dinucleotide - reduced => Hexanoyl-CoA (n-C6:0CoA) + Nicotinamide adenine dinucleotide in the cytosol. Acyl-CoA dehydrogenase (hexanoyl-CoA) (EC 1.3.1.44), encoded by WP_061252769.1 or WP_061253697.1 or WP_061259560.1.
- ATP + Coenzyme A + Tetradecanoate (n-C14:0) => AMP + Diphosphate + Tetradecanoyl-CoA (n-C14:0CoA) in the cytosol. Fatty acid  CoA ligase  tetradecanoate, encoded by WP_061257241.1 or WP_061257351.1 or WP_061259202.1 or WP_061259421.1 or WP_061261116.1.